Pathway: Lysine degradation - Gordonia terrae
KEGG pathway gta00310
Organism: Gordonia terrae (Prokaryotes > Bacteria > Actinomycetota > Gordonia)
The steps and any description are KEGG's general ones. This genome's genes are matched to them by orthology.
Class: Metabolism > Amino acid metabolism

[Reactions]
- 5-Oxopentanoate <=> Glutarate. 5-Oxopentanoate + NAD+ + H2O <=> Glutarate + NADH + H+ (R02401, EC 1.2.1.20). Catalysed by succinate-semialdehyde dehydrogenase / glutarate-semialdehyde dehydrogenase: BCM27_01175, BCM27_04620, BCM27_05650, BCM27_13730, BCM27_21055.
- Glutaryl-CoA => Crotonoyl-CoA. Glutaryl-CoA + Electron-transferring flavoprotein <=> Crotonoyl-CoA + Reduced electron-transferring flavoprotein + CO2 (R02488, EC 1.3.8.6). Catalysed by glutaryl-CoA dehydrogenase: BCM27_21810.
- Crotonoyl-CoA => (S)-3-Hydroxybutanoyl-CoA. (S)-3-Hydroxybutanoyl-CoA <=> Crotonoyl-CoA + H2O (R03026, EC 4.2.1.17). Catalysed by enoyl-CoA hydratase: BCM27_05005, BCM27_16835, BCM27_21650; 3-hydroxyacyl-CoA dehydrogenase / enoyl-CoA hydratase / 3-hydroxybutyryl-CoA epimerase: BCM27_17615, BCM27_23315.
- (S)-3-Hydroxybutanoyl-CoA <=> Acetoacetyl-CoA. (S)-3-Hydroxybutanoyl-CoA + NAD+ <=> Acetoacetyl-CoA + NADH + H+ (R01975, EC 1.1.1.35). Catalysed by 3-hydroxyacyl-CoA dehydrogenase / enoyl-CoA hydratase / 3-hydroxybutyryl-CoA epimerase: BCM27_17615, BCM27_23315.
- Acetoacetyl-CoA => Acetyl-CoA. 2 Acetyl-CoA <=> CoA + Acetoacetyl-CoA (R00238, EC 2.3.1.9). Catalysed by acetyl-CoA C-acetyltransferase: BCM27_04600, BCM27_04915, BCM27_07985, BCM27_08520, BCM27_10125, BCM27_17180, BCM27_17610, BCM27_17630, BCM27_17730, BCM27_18935, BCM27_20440, BCM27_21640, BCM27_22405, BCM27_22950, BCM27_23320.
- Enzyme N6-(dihydrolipoyl)lysine => Enzyme N6-(lipoyl)lysine. Enzyme N6-(dihydrolipoyl)lysine + NAD+ <=> Enzyme N6-(lipoyl)lysine + NADH + H+ (R07618, EC 1.8.1.4). Catalysed by dihydrolipoyl dehydrogenase: BCM27_03755, BCM27_24270, BCM27_24775.
- 4-Trimethylammoniobutanal => 4-Trimethylammoniobutanoate. 4-Trimethylammoniobutanal + NAD+ + H2O <=> 4-Trimethylammoniobutanoate + NADH + H+ (R03283, EC 1.2.1.3). Catalysed by aldehyde dehydrogenase (NAD+): BCM27_04515, BCM27_04910, BCM27_05300, BCM27_06140, BCM27_08400, BCM27_18915, BCM27_18990, BCM27_19825, BCM27_22020, BCM27_24180.
